Tyrosine metabolism in Herbaspirillum chlorophenolicum CPW301
Subsystem of EMBL GEMs Herbaspirillum chlorophenolicum CPW301, a genome-scale metabolic model of Herbaspirillum chlorophenolicum CPW301. It holds 7 reactions and 9 genes.
The model file names no subsystems; reactions are grouped by the subsystem or pathway that their identifiers have in BiGG, VMH, KEGG or MetaCyc, so a group may be only a fragment of its pathway.

1. 4 Hydroxyphenylpyruvateoxygen oxidoreductase, EC 1.13.11.27
   3-(4-Hydroxyphenyl)pyruvate + O2 → CO2 + Homogentisate  (cytosol)
   Genes: WP_050467185.1

2. Homogentisateoxygen 1 2 oxidoreductase  decyclizing, EC 1.13.11.5
   O2 + Homogentisate → H+ + 4 Maleylacetoacetate  (cytosol)
   Genes: WP_050469586.1

3. Maleylacetoacetate isomerase, EC 5.2.1.2
   4 Maleylacetoacetate → 4 Fumarylacetoacetate  (cytosol)
   Genes: WP_050469584.1

4. Fumarylacetoacetase, EC 3.7.1.2
   H2O + 4 Fumarylacetoacetate → Acetoacetate + Fumarate + H+  (cytosol)
   Genes: WP_050469585.1

5. 4 carboxy 2 hydroxymuconate 6 semialdehyde dehydrogenase, EC 1.2.1.60
   H2O + Nicotinamide adenine dinucleotide + 2-Hydroxy-5-carboxymethylmuconate-Semialdehyde → 2 H+ + Nicotinamide adenine dinucleotide - reduced + 5-Carboxymethyl-2-hydroxymuconate  (cytosol)

6. 2-hydroxyhepta-2,4-diene-1,7-dioate isomerase
   2-Hydroxyhepta-2-4-dienedioate ⇌ 2-Oxohept-3-ene-1,7-dioate  (cytosol)
   Genes: WP_050467934.1 or WP_050469677.1 or WP_050470241.1

7. 2-oxo-hept-3-ene-1,7-dioate hydratase, EC 4.2.1.-
   H2O + 2-Oxohept-3-ene-1,7-dioate → 2,4-Dihydroxyhept-2-enedioate  (cytosol)
   Genes: WP_034303225.1 or WP_050469190.1